Formation of the Editosome

Organism: Xenopus tropicalis
Source: Reactome R-XTR-75094

Inferred computationally, by protein orthology, from the curated human pathway; names of forms and residue numbers follow that pathway's proteins.

Parent pathway: mRNA Editing: C to U Conversion

Steps:

Step 1: Binding of A1CF to stem-looped RNA
A1CF + Stem-looped mRNA => Stem-looped mRNA:ACF complex
Takes place in: nucleoplasm
Where:
  Stem-looped mRNA:ACF complex = complex of A1CF, Stem-looped mRNA
References, PMID: 15659357

Participating genes (1): a1cf